Organism: Lonicera japonica
Source: MapMan bin assignment (PLAZA 5.0)

Pyridoxal kinase (1):
Lj4A178T43

MapMan bin: Coenzyme metabolism > pyridoxalphosphate biosynthesis > salvage biosynthetic pathway
Identifier: 7.7.2
Parent bin: Coenzyme metabolism > pyridoxalphosphate biosynthesis
Child terms with annotated genes: Coenzyme metabolism > pyridoxalphosphate biosynthesis > salvage biosynthetic pathway > pyridoxal kinase (SNO1/SOS4) (1)
